Aromatic Acid Breakdown in Rubripirellula obstinata CECT 8602
Subsystem of EMBL GEMs Rubripirellula obstinata CECT 8602, a genome-scale metabolic model of Rubripirellula obstinata CECT 8602. It holds 3 reactions and 1 gene.
The model file names no subsystems; reactions are grouped by the subsystem or pathway that their identifiers have in BiGG, VMH, KEGG or MetaCyc, so a group may be only a fragment of its pathway.

reaction | equation | compartment | EC | gene rule | PMID
HPA permease | H+ [periplasm] + 3 Hydroxyphenylacetic acid [periplasm] -> H+ [cytosol] + 3 Hydroxyphenylacetic acid [cytosol] | several | - | - | -
HPA monooxygenase | H+ + NADH + O2 + 3 Hydroxyphenylacetic acid -> H2O + NAD+ + 3-4-Dihydroxyphenylacetate | cytosol | 1.14.14.9 | - | -
Phenylacetic acid transport via outer membrane porin | Phenylacetic acid [extracellular space] <-> Phenylacetic acid [periplasm] | several | - | WP_084422549.1 | -